EMBL GEMs Oceanospirillum multiglobuliferum ATCC 33336: Threonine and Lysine Metabolism
Organism: Oceanospirillum multiglobuliferum ATCC 33336
13 reactions and 15 genes.
The model file names no subsystems; reactions are grouped by the subsystem or pathway that their identifiers have in BiGG, VMH, KEGG or MetaCyc, so a group may be only a fragment of its pathway.

1. Aspartate-semialdehyde dehydrogenase (ASAD), EC 1.2.1.11
   L-Aspartate 4-semialdehyde + NADP+ + Phosphate <=> 4-Phospho-L-aspartate + H+ + NADPH  (cytosol)
   Genes: WP_078744111.1

2. Aspartate kinase (ASPK), EC 2.7.2.4
   L-Aspartate + ATP <=> 4-Phospho-L-aspartate + ADP  (cytosol)
   Genes: WP_078744318.1 or WP_078745837.1

3. L-allo-threonine dehydrogenase (ATHRDHr), EC 1.1.1.381
   L-Allo-threonine + NADP+ <=> L-2-Amino-3-oxobutanoate + H+ + NADPH  (cytosol)

4. Dihydrodipicolinate synthase (DHDPS)
   L-Aspartate 4-semialdehyde + Pyruvate => 2,3-Dihydrodipicolinate + H+ + 2 H2O  (cytosol)
   Genes: WP_078744096.1 or WP_078744439.1

5. Dihydrodipicolinate reductase (NADPH) (DHDPRy), EC 1.3.1.26
   2,3-Dihydrodipicolinate + H+ + NADPH => NADP+ + 2,3,4,5-Tetrahydrodipicolinate  (cytosol)
   Genes: WP_078745925.1

6. Tetrahydrodipicolinate succinylase (THDPS), EC 2.3.1.117
   H2O + Succinyl-CoA + 2,3,4,5-Tetrahydrodipicolinate => CoA + N-Succinyl-2-L-amino-6-oxoheptanedioate  (cytosol)
   Genes: WP_078744143.1

7. Succinyldiaminopimelate transaminase (SDPTA), EC 2.6.1.17
   2-Oxoglutarate + N-Succinyl-LL-2,6-diaminoheptanedioate <=> L-Glutamate + N-Succinyl-2-L-amino-6-oxoheptanedioate  (cytosol)
   Genes: WP_078744141.1 or WP_078745130.1

8. Homoserine kinase (HSK), EC 2.7.1.39
   ATP + L-Homoserine => ADP + H+ + O-Phospho-L-homoserine  (cytosol)
   Genes: WP_078746218.1

9. Threonine synthase (THRS), EC 4.2.3.1
   H2O + O-Phospho-L-homoserine => Phosphate + L-Threonine  (cytosol)
   Genes: WP_078744302.1

10. Succinyl-diaminopimelate desuccinylase (SDPDS), EC 3.5.1.18
   H2O + N-Succinyl-LL-2,6-diaminoheptanedioate => LL-2,6-Diaminoheptanedioate + Succinate  (cytosol)
   Genes: WP_078745842.1

11. Diaminopimelate epimerase (DAPE), EC 5.1.1.7
   LL-2,6-Diaminoheptanedioate <=> Meso-2,6-Diaminoheptanedioate  (cytosol)
   Genes: WP_078744814.1

12. Diaminopimelate decarboxylase (DAPDC), EC 4.1.1.20
   Meso-2,6-Diaminoheptanedioate + H+ => CO2 + L-Lysine  (cytosol)
   Genes: WP_078744813.1

13. Lysine decarboxylase (LYSDC), EC 4.1.1.18
   H+ + L-Lysine => 1,5-Diaminopentane + CO2  (cytosol)
   Genes: WP_078744974.1